L-isoleucine biosynthesis in Polynucleobacter asymbioticus QLW-P1DMWA-1

Class: Amino-acid biosynthesis. Proteins placed by automatic annotation (unreviewed entries).

Sub-pathway: 2-oxobutanoate from L-threonine
Step 1 of 1: threonine ammonia-lyase (EC 4.3.1.19). Genes: ilvA (Pnuc_1900, A4T048)
  L-threonine = 2-oxobutanoate + NH4(+) [RHEA:22108]

Sub-pathway: L-isoleucine from 2-oxobutanoate
Step 1 of 4: acetolactate synthase (EC 2.2.1.6). Genes: Pnuc_1062 (A4SXR4), Pnuc_1063 (A4SXR5)
  2 pyruvate + H(+) = (2S)-2-acetolactate + CO2 [RHEA:25249]
Step 4 of 4: branched-chain-amino-acid transaminase (EC 2.6.1.42). Genes: ilvE (Pnuc_1818, A4SZW7)
  L-valine + 2-oxoglutarate = 3-methyl-2-oxobutanoate + L-glutamate [RHEA:24813]
  L-leucine + 2-oxoglutarate = 4-methyl-2-oxopentanoate + L-glutamate [RHEA:18321]
  L-isoleucine + 2-oxoglutarate = (S)-3-methyl-2-oxopentanoate + L-glutamate [RHEA:24801]
